# Coenzyme metabolism > molybdenum cofactor biosynthesis > molybdopterin biosynthesis

Organism: Coffea canephora
Source: MapMan bin assignment (PLAZA 5.0)

Coenzyme metabolism > molybdenum cofactor biosynthesis > molybdopterin biosynthesis > sulphurylase (CNX5) (1):
Cc08_g05680

Coenzyme metabolism > molybdenum cofactor biosynthesis > molybdopterin biosynthesis > molybdopterin synthase complex (1):
- Cc01_g07360

Identifier: 7.1.2
Parent bin: Coenzyme metabolism > molybdenum cofactor biosynthesis
Child terms with annotated genes: Coenzyme metabolism > molybdenum cofactor biosynthesis > molybdopterin biosynthesis > sulphurylase (CNX5) (1); Coenzyme metabolism > molybdenum cofactor biosynthesis > molybdopterin biosynthesis > molybdopterin synthase complex (1)
